A KEGG organism pathway
Organism: Desemzia incerta (Prokaryotes > Bacteria > Bacilli > Desemzia)
Projected from a reference pathway through KEGG orthologs, so not all of it need apply to this organism.

## Reaction sequence 1
Step 1: Pantothenate => D-4'-Phosphopantothenate. ATP + Pantothenate <=> ADP + D-4'-Phosphopantothenate (R03018, EC 2.7.1.33). Catalysed by type I pantothenate kinase: coaA (QNK01_00940).
Step 2: D-4'-Phosphopantothenate => (R)-4'-Phosphopantothenoyl-L-cysteine. CTP + D-4'-Phosphopantothenate + L-Cysteine <=> CMP + Diphosphate + (R)-4'-Phosphopantothenoyl-L-cysteine (R04231, EC 6.3.2.5). Catalysed by phosphopantothenoylcysteine decarboxylase / phosphopantothenate---cysteine ligase: coaBC (QNK01_08650).
Step 3: (R)-4'-Phosphopantothenoyl-L-cysteine => Pantetheine 4'-phosphate. (R)-4'-Phosphopantothenoyl-L-cysteine <=> Pantetheine 4'-phosphate + CO2 (R03269, EC 4.1.1.36). Catalysed by phosphopantothenoylcysteine decarboxylase / phosphopantothenate---cysteine ligase: coaBC.
Step 4: Pantetheine 4'-phosphate <=> Dephospho-CoA. ATP + Pantetheine 4'-phosphate <=> Diphosphate + Dephospho-CoA (R03035, EC 2.7.7.3). Catalysed by pantetheine-phosphate adenylyltransferase: coaD (QNK01_08465).
Step 5: Dephospho-CoA => CoA. ATP + Dephospho-CoA <=> ADP + CoA (R00130, EC 2.7.1.24). Catalysed by dephospho-CoA kinase: coaE (QNK01_07600).

## Further reactions
* 2-Dehydropantoate <=> (R)-Pantoate. (R)-Pantoate + NADP+ <=> 2-Dehydropantoate + NADPH + H+ (R02472, EC 1.1.1.169). Catalysed by 2-dehydropantoate 2-reductase: QNK01_03220.
* L-Valine <=> 3-Methyl-2-oxobutanoic acid. L-Valine + 2-Oxoglutarate <=> 3-Methyl-2-oxobutanoic acid + L-Glutamate (R01214, EC 2.6.1.42). Catalysed by branched-chain amino acid aminotransferase: QNK01_01685, QNK01_03085.
* 3-Aminopropanal => beta-Alanine. 3-Aminopropanal + NAD+ + H2O <=> beta-Alanine + NADH + H+ (R00904, EC 1.2.1.3). Catalysed by aldehyde dehydrogenase (NAD+): QNK01_06860.
* CoA + Apo-[acyl-carrier protein] => Acyl-carrier protein + Adenosine 3',5'-bisphosphate. CoA + Apo-[acyl-carrier protein] <=> Adenosine 3',5'-bisphosphate + Acyl-carrier protein (R01625, EC 2.7.8.7). Catalysed by holo-[acyl-carrier protein] synthase: acpS (QNK01_05415).
* Pantetheine => Pantetheine 4'-phosphate. ATP + Pantetheine <=> ADP + Pantetheine 4'-phosphate (R02971, EC 2.7.1.33). Catalysed by type I pantothenate kinase: coaA.
* N-((R)-Pantothenoyl)-L-cysteine => (R)-4'-Phosphopantothenoyl-L-cysteine. ATP + N-((R)-Pantothenoyl)-L-cysteine <=> ADP + (R)-4'-Phosphopantothenoyl-L-cysteine (R04391, EC 2.7.1.33). Catalysed by type I pantothenate kinase: coaA.

This pathway is Pantothenate and CoA biosynthesis - Desemzia incerta.
KEGG pathway dinc00770
Class: Metabolism > Metabolism of cofactors and vitamins

## Modules complete in this genome
* Coenzyme A biosynthesis, pantothenate => CoA (M00120)
